Organism: Desulfosarcina ovata subsp. ovata. Proteins placed by automatic annotation (unreviewed entries).

Sub-pathway: glycine from L-threonine
Step 1 of 2: L-threonine 3-dehydrogenase (EC 1.1.1.103). Genes: tdh (DSCOOX_57910, A0A5K8AIX3)
  L-threonine + NAD(+) = (2S)-2-amino-3-oxobutanoate + NADH + H(+) [RHEA:13161]
Step 2 of 2: glycine C-acetyltransferase (EC 2.3.1.29). Genes: kbl (DSCOOX_57920, A0A5K8AIV4)
  glycine + acetyl-CoA = (2S)-2-amino-3-oxobutanoate + CoA [RHEA:20736]

Pathway: L-threonine degradation via oxydo-reductase pathway (amino-acid degradation) in Desulfosarcina ovata subsp. ovata.
